Organism: Triticum aestivum
Source: MapMan bin assignment (PLAZA 5.0)

Polygalacturonase activities (28):
LOC123096289, LOC123142970, LOC123108127, LOC123125870, LOC123117345, LOC123156557, LOC123069531, LOC123078637, LOC123108128, LOC123117343, LOC123117346, LOC123054309, LOC123046460, LOC123115427, LOC123180795, LOC123164045, LOC123190195, LOC123087973, LOC123148092, LOC123153154, LOC123131613, LOC123167576, LOC123070193, LOC123041593, LOC123125869,
LOC123135408, LOC123150607, LOC123183244

Pectate lyase (22):
- LOC123126155 (pectate lyase 1-like)
- LOC123180958 (probable pectate lyase 5)
- LOC123141293 (pectate lyase-like)
- LOC123051018 (probable pectate lyase 8)
- LOC123127312 (pectate lyase)
- LOC123119621 (probable pectate lyase 5)
- LOC123160072 (pectate lyase)
- LOC123129530 (pectate lyase)
- LOC123136954 (pectate lyase)
- LOC123062221 (pectate lyase 1-like)
- LOC123065754 (probable pectate lyase 4)
- LOC123186967 (probable pectate lyase 8)
- LOC123044722 (probable pectate lyase 5)
- LOC123043123 (probable pectate lyase 8)
- LOC123144374 (pectate lyase)
- LOC123167261 (pectate lyase)
- LOC123150578 (pectate lyase)
- LOC123133914 (pectate lyase-like)
- LOC123142152 (pectate lyase 1-like)
- TraesCS4A03G0960900
- LOC123074828 (probable pectate lyase 4)
- LOC123151851 (pectate lyase)

Acetylesterase (48):
LOC123054402, LOC123081034, LOC123187075, LOC123114049, LOC123063721, LOC123081033, LOC123051950, LOC123108256, LOC123049644, LOC123075967, LOC123126022, LOC123130829, LOC123152621, LOC123117530, LOC123187830, LOC123145201, LOC123107517, LOC123072867, LOC123041673, LOC123104573, LOC123125617, LOC123132359, LOC123081032, LOC123105717, LOC123046543,
LOC123063722, LOC123168753, LOC123117052, LOC123067053, LOC123063718, LOC123128109, LOC123059706, LOC123189848, LOC123190278, LOC123067052, LOC123059708, LOC123081030, LOC123081029, LOC123145199, LOC123044078, LOC123181601, LOC123105186, LOC123091866, LOC123179979, LOC123063723, LOC123072868, LOC123137900, LOC123126021

MapMan bin: Cell wall organisation > pectin > modification and degradation
Identifier: 21.3.5
Parent bin: Cell wall organisation > pectin
Child terms with annotated genes: Cell wall organisation > pectin > modification and degradation > polygalacturonase activities (28); Cell wall organisation > pectin > modification and degradation > pectate lyase (22); Cell wall organisation > pectin > modification and degradation > pectin acetylesterase (48)
